Oxidative phosphorylation in Kribbella sindirgiensis

Class: Energy metabolism. Proteins placed by automatic annotation (unreviewed entries).

Member: cytochrome-c oxidase (EC 7.1.1.9). Genes: ctaD (E0H50_23505, A0A4R0ID72), ctaD (E0H50_15890, A0A4R0IL09)
  4 Fe(II)-[cytochrome c] + O2 + 8 H(+)(in) = 4 Fe(III)-[cytochrome c] + 2 H2O + 4 H(+)(out) [RHEA:11436]
